Organism: Rattus norvegicus (translated from human by orthology)
Evidence: text mining, prediction, high-throughput screens or automatic expansion of pathway diagrams; not curated as such by hand

Text-mined or predicted regulation:
- Transcription factors without a cited paper, each regulates transcription of [this gene product]: A0A8I5ZMQ8 [ENCODE-proximal, PAZAR, DoRothEA confidence D]; A0A8I5ZY95 [RegNetwork, TRED, DoRothEA confidence D]; A0A8I6ASJ8, A6JL60, Myc, Rad21, Smc3, Sp2 [ENCODE-proximal]; Ets1, Foxa1, Foxp1, Gata3, Hnf4a, Mitf, Tfap2c [PAZAR, DoRothEA confidence D]

Target: Snrpepl2
Identifier: D4A8M5